indole-3-acetate inactivation VIII

Organism: Phyllostachys edulis
Source: MosobambooCyc enzyme list, placed on PMN pathways by enzyme name (computationally predicted pathway/genome database)

Identifier: PWY-6219
Synonyms: IAA-amino acid conjugate biosynthesis; indole-3-acetyl-amino acid conjugate biosynthesis; IAA-amide conjugate biosynthesis
Pathway class: Indole-3-acetate Inactivation
Evidence in the reference record: experimental
References: PMID 15659623

Summary (from the reference record of this pathway):
Indole-3-acetic acid (IAA), a prevalent form of auxin, is an important phytohormone that affects many aspects of plant development throughout the whole plant life cycle. IAA also plays a crucial role in allowing plants to respond to the biotic and abiotic stimuli they encounter [PMID 15749753]. IAA is subject to a number of biochemical modifications that regulate its activity and allow plants to fine tune their levels of active auxin [PMID 15749753]. IAA can be conjugated to a number of amino acids through the activity of enzymes with structural similarity to the firefly luciferase family of adenylate forming enzymes [PMID 15659623]. Some of these amino acid modifications can be reversed through the activity of amido hydrolases [PMID 7792259, 10072397], suggesting that some compounds, such as IAA-alanine and IAA-leucine, are storage forms of auxin that can be metabolized to contribute to the pool of free auxin [PMID 15659623]. Other IAA-amino acid conjugates, such as IAA-aspartate, are targeted for further breakdown ([PMID 9733548] (see indole-3-acetate degradation IV) and act as intermediates in IAA catabolic pathways. Given the importance of auxin homeostatic maintenance, the transcripts encoding several IAA-amido synthetases are up-regulated in response to applications of free auxin (rev in [PMID 15659623]). Together with an array of other IAA-based modification pathways (see superpathway of indole-3-acetate conjugate biosynthesis), IAA-amino acid conjugation appears to play a vital role in regulating the active levels of a potent phytohormone.

Reaction steps:
1. (indol-3-yl)acetate + L-phenylalanine + ATP => H+ + indole-3-acetyl-phenylalanine + AMP + diphosphate (EC 6.3; RXN-9084)
   enzyme: indole-3-acetyl-phenylalanine synthetase, encoded by PH02Gene17808, PH02Gene00755, PH02Gene25971, PH02Gene38480, PH02Gene38481, PH02Gene39601, PH02Gene17652, PH02Gene13076, PH02Gene33638, PH02Gene24166, PH02Gene21770, PH02Gene37846, PH02Gene48836, PH02Gene41413, PH02Gene03928, PH02Gene50567, PH02Gene34630, PH02Gene24636
2. (indol-3-yl)acetate + L-valine + ATP => H+ + indole-3-acetyl-valine + AMP + diphosphate (EC 6.3; RXN-9083)
   enzyme: indole-3-acetyl-valine synthetase, encoded by PH02Gene17808, PH02Gene00755, PH02Gene25971, PH02Gene39601, PH02Gene13076, PH02Gene24166, PH02Gene48836, PH02Gene03928, PH02Gene50567, PH02Gene34630, PH02Gene24636
3. (indol-3-yl)acetate + L-glutamine + ATP => H+ + indole-3-acetyl-glutamine + AMP + diphosphate (EC 6.3; RXN-2948)
   enzyme: indole-3-acetyl-glutamine synthetase, encoded by PH02Gene25971, PH02Gene38480, PH02Gene38481, PH02Gene39601, PH02Gene17652, PH02Gene33638, PH02Gene21770, PH02Gene37846, PH02Gene41413, PH02Gene03928, PH02Gene34630
   follows step 1
4. (indol-3-yl)acetate + L-glutamate + ATP => H+ + indole-3-acetyl-glutamate + AMP + diphosphate (EC 6.3; RXN-2947)
   enzyme: indole-3-acetyl-glutamate synthetase, encoded by PH02Gene17808, PH02Gene00755, PH02Gene25971, PH02Gene38480, PH02Gene38481, PH02Gene39601, PH02Gene17652, PH02Gene13076, PH02Gene33638, PH02Gene24166, PH02Gene21770, PH02Gene37846, PH02Gene48836, PH02Gene41413, PH02Gene03928, PH02Gene50567, PH02Gene34630, PH02Gene24636
   follows step 1, 2
5. (indol-3-yl)acetate + L-aspartate + ATP => H+ + indole-3-acetyl-L-aspartate + AMP + diphosphate (EC 6.3; RXN-2946)
   enzyme: indole-3-acetyl-aspartate synthetase, encoded by PH02Gene17808, PH02Gene00755, PH02Gene25971, PH02Gene38480, PH02Gene38481, PH02Gene39601, PH02Gene17652, PH02Gene13076, PH02Gene33638, PH02Gene24166, PH02Gene21770, PH02Gene37846, PH02Gene48836, PH02Gene41413, PH02Gene03928, PH02Gene50567, PH02Gene34630, PH02Gene24636
   follows step 1, 2, 3
6. (indol-3-yl)acetate + L-alanine + ATP => H+ + indole-3-acetyl-L-alanine + AMP + diphosphate (EC 6.3; RXN-2944)
   enzyme: indole-3-acetyl-alanine synthetase, encoded by PH02Gene25971, PH02Gene38480, PH02Gene38481, PH02Gene39601, PH02Gene33638, PH02Gene21770, PH02Gene37846, PH02Gene41413, PH02Gene03928, PH02Gene34630
   follows step 1, 2, 3, 4
7. (indol-3-yl)acetate + L-leucine + ATP => H+ + indole-3-acetyl-L-leucine + diphosphate + AMP (EC 6.3; RXN-2945)
   no enzyme is linked to this step in the database
   follows step 1, 2, 3, 4, 5

Genes (18): PH02Gene17808, PH02Gene00755, PH02Gene25971, PH02Gene38480, PH02Gene38481, PH02Gene39601, PH02Gene17652, PH02Gene13076, PH02Gene33638, PH02Gene24166, PH02Gene21770, PH02Gene37846, PH02Gene48836, PH02Gene41413, PH02Gene03928, PH02Gene50567, PH02Gene34630, PH02Gene24636
